Organism: Actinidia chinensis
Source: MapMan bin assignment (PLAZA 5.0)

Genes assigned to this bin (6):
Actinidia03119, Actinidia24715, Actinidia24448, Actinidia26013, Actinidia31165, Actinidia21806

MapMan bin: Vesicle trafficking > post-Golgi trafficking > target membrane fusion > membrane fusion complexes > R-type SNARE longin components > SEC22-group component
Identifier: 22.3.5.1.5.3
Parent bin: Vesicle trafficking > post-Golgi trafficking > target membrane fusion > membrane fusion complexes > R-type SNARE longin components
